Pantothenate and CoA biosynthesis - Thalassovivens spotae
KEGG pathway tspo00770
Organism: Thalassovivens spotae (Prokaryotes > Bacteria > Alphaproteobacteria > Thalassovivens)
Derived from the reference map by orthology, which does not show that the pathway is active here.
Only part of this genome's gene assignments is listed here.
Class: Metabolism > Metabolism of cofactors and vitamins

Reactions:
- Pantetheine 4'-phosphate <=> Dephospho-CoA. ATP + Pantetheine 4'-phosphate <=> Diphosphate + Dephospho-CoA (R03035, EC 2.7.7.3). Catalysed by pantetheine-phosphate adenylyltransferase: coaD (UM181_14300).
- Pantetheine 4'-phosphate <=> Dephospho-CoA. Dephospho-CoA + H2O <=> Pantetheine 4'-phosphate + AMP (R03036, EC 3.6.1.9). Catalysed by nucleoside triphosphate diphosphatase: mazG (UM181_15260).
- Pyruvate => (S)-2-Acetolactate. (S)-2-Acetolactate + CO2 <=> 2 Pyruvate (R00226, EC 2.2.1.6). Catalysed by acetolactate synthase I/III small subunit: ilvN (UM181_00110).
- 5,6-Dihydrouracil <=> Uracil. 5,6-Dihydrouracil + NAD+ <=> Uracil + NADH + H+ (R00977, EC 1.3.1.1). Catalysed by dihydropyrimidine dehydrogenase (NAD+) subunit PreA: preA (UM181_07630).
